# Glycosphingolipid biosynthesis - ganglio series - Malassezia globosa
KEGG pathway mgl00604
Organism: Malassezia globosa (Eukaryotes > Fungi > Basidiomycetes > Malasseziomycetes)
Genes are placed on KEGG's reference pathway by orthology. The organism may not use every step.
Class: Metabolism > Glycan biosynthesis and metabolism

Genes
MGL_0904: hypothetical protein [K03372; EC 2.3.1.-]

Compounds on the reference map, across all species
Lactosylceramide; GM3; GM2; GM1; GD1a; GT1a; GD3; GD2; GD1b; GT1b; GQ1b; GT3; GT2; GT1c; GQ1c; GP1c; GA2; Asialo-GM1; GM1b; GD1c; GD1a; GT1aalpha; GQ1balpha; GM2alpha; GM1alpha; GD1beta; Fucosyl-GM1; N-Acetylgalactosaminyl GM1b; N-Acetylgalactosaminyl GD1a; 9-O-Acetylated GD3; 9-O-Acetylated GT3

Related pathways
Sphingolipid metabolism
